A KEGG organism pathway
Organism: Silurus meridionalis (southern catfish) (Eukaryotes > Animals > Fishes > Siluriformes)
Genes are placed on KEGG's reference pathway by orthology. The organism may not use every step.

[Genes]
* cdk7 (124381016): cyclin-dependent kinase 7 [K02202; EC 2.7.11.22, 2.7.11.23]
* pole (124380869): LOW QUALITY PROTEIN: DNA polymerase epsilon catalytic subunit A [K02324; EC 2.7.7.7]
* pole3 (124378924): DNA polymerase epsilon subunit 3 [K02326; EC 2.7.7.7]
* pold1 (124397338): DNA polymerase delta catalytic subunit [K02327; EC 2.7.7.7]
* pold2 (124399582): DNA polymerase delta subunit 2 [K02328]
* polr2a (124389305): LOW QUALITY PROTEIN: DNA-directed RNA polymerase II subunit RPB1 [K03006; EC 2.7.7.6]
* polr2l (124391608): DNA-directed RNA polymerases I, II, and III subunit RPABC5 [K03007]
* polr2j (124378895): DNA-directed RNA polymerase II subunit RPB11-a isoform X1 [K03008]
* polr2k (124376090): DNA-directed RNA polymerases I, II, and III subunit RPABC4 isoform X1 [K03009]
* polr2b (124396600): DNA-directed RNA polymerase II subunit RPB2 isoform X1 [K03010; EC 2.7.7.6]
* polr2c (124385859): DNA-directed RNA polymerase II subunit RPB3 isoform X1 [K03011]
* polr2d (124387085): DNA-directed RNA polymerase II subunit RPB4 [K03012]
* polr2ea (124402834): DNA-directed RNA polymerases I, II, and III subunit RPABC1 [K03013]
* polr2f (124382275): DNA-directed RNA polymerases I, II, and III subunit RPABC2 [K03014]
* polr2g (124386042): DNA-directed RNA polymerase II subunit RPB7 [K03015]
* polr2h (124391405): DNA-directed RNA polymerases I, II, and III subunit RPABC3 [K03016]
* polr2i (124395405): DNA-directed RNA polymerase II subunit RPB9 [K03017]
* gtf2h1 (124392948): LOW QUALITY PROTEIN: general transcription factor IIH subunit 1 [K03141]
* gtf2h2 (124381051): general transcription factor IIH subunit 2 [K03142]
* gtf2h3 (124380543): general transcription factor IIH subunit 3 [K03143]
* gtf2h4 (124381774): general transcription factor IIH subunit 4 [K03144]
* pold3 (124398490): DNA polymerase delta subunit 3 [K03504]
* pold4 (124399328): DNA polymerase delta subunit 4 [K03505]
* pole4 (124391650): DNA polymerase epsilon subunit 4 [K03506; EC 2.7.7.7]
* rbx1 (124381909): E3 ubiquitin-protein ligase RBX1 [K03868; EC 2.3.2.32]
* pcna (124393043): proliferating cell nuclear antigen [K04802]
* ccnh (124380434): cyclin-H [K06634]
* rpa1 (124394844): replication protein A 70 kDa DNA-binding subunit [K07466]
* ercc8 (124399957): DNA excision repair protein ERCC-8 [K10570]
* cul4a (124378640): cullin-4A [K10609]
* cul4b (124386201): cullin-4B isoform X1 [K10609]
* ddb1 (124395887): DNA damage-binding protein 1 [K10610]
* rpa2 (124384984): LOW QUALITY PROTEIN: replication protein A 32 kDa subunit [K10739]
* rpa3 (124382249): replication protein A 14 kDa subunit [K10740]
* lig1 (124403373): DNA ligase 1 [K10747; EC 6.5.1.1, 6.5.1.6, 6.5.1.7]
* rfc1 (124381558): replication factor C subunit 1 [K10754]
* rfc4 (124391302): replication factor C subunit 4 [K10755]
* rfc2 (124397551): replication factor C subunit 2 [K10755]
* rfc5 (124380506): LOW QUALITY PROTEIN: replication factor C subunit 5 [K10756]
* rfc3 (124393887): replication factor C subunit 3 [K10756]
* xpc (124400150): DNA repair protein complementing XP-C cells isoform X1 [K10838]
* rad23ab (124391494): RAD23 homolog A, nucleotide excision repair protein b isoform X1 [K10839]
* rad23b (124398188): UV excision repair protein RAD23 homolog B [K10839]
* cetn2 (124386455): caltractin [K10840]
* ercc6 (124403475): DNA excision repair protein ERCC-6 [K10841]
* mnat1 (124397687): CDK-activating kinase assembly factor MAT1 [K10842]
* ercc3 (124392659): LOW QUALITY PROTEIN: general transcription and DNA repair factor IIH helicase subunit XPB [K10843; EC 5.6.2.4]
* ercc2 (124394530): general transcription and DNA repair factor IIH helicase subunit XPD [K10844; EC 5.6.2.3]
* gtf2h5 (124377386): general transcription factor IIH subunit 5 [K10845]
* ercc5 (124378633): DNA excision repair protein ERCC-5 homolog [K10846]
* xpa (124381614): DNA repair protein complementing XP-A cells [K10847]
* ercc4 (124389384): DNA repair endonuclease XPF [K10848; EC 3.1.-.-]
* ercc1 (124383283): DNA excision repair protein ERCC-1 [K10849]
* polr2m (124379579): DNA-directed RNA polymerase II subunit GRINL1A [K21987]
* uvssa (124386587): UV-stimulated scaffold protein A [K23720]

The pathway described above: Nucleotide excision repair - Silurus meridionalis (southern catfish)
KEGG pathway smeo03420
Class: Genetic Information Processing > Replication and repair
